Organism: Oryza brachyantha
Source: MapMan bin assignment (PLAZA 5.0)

Genes assigned to this bin (4):
LOC102712203, OB03G10480, OB03G19560, LOC102707583

MapMan bin: Amino acid metabolism > biosynthesis > aspartate family > aspartate-derived amino acids > isoleucine > valine/leucine/isoleucine aminotransferase
Identifier: 4.1.2.2.8.6
Parent bin: Amino acid metabolism > biosynthesis > aspartate family > aspartate-derived amino acids > isoleucine
